EMBL GEMs Chryseobacterium caeni DSM 17710: Lipids
Organism: Chryseobacterium caeni DSM 17710
7 reactions and 7 genes.
The model file names no subsystems; reactions are grouped by the subsystem or pathway that their identifiers have in BiGG, VMH, KEGG or MetaCyc, so a group may be only a fragment of its pathway.

1. Acetyl CoA C acyltransferase  decanoyl CoA, EC 2.3.1.16
   Acetyl-CoA + Decanoyl CoA ⇌ 3-Oxododecanoyl-CoA + CoA  (cytosol)
   Genes: WP_034671279.1

2. Acetyl CoA C acyltransferase  dodecanoyl CoA
   Acetyl-CoA + Dodecanoyl CoA n C120CoA ⇌ 3-Oxotetradecanoyl-CoA + CoA  (cytosol)
   Genes: WP_034671279.1

3. Acyl CoA dehydrogenase  2 methylbutnoyl CoA, EC 1.3.99.2
   O2 + 2 2-Methylbutanoyl-CoA → 2 H2O + 2 Trans-2-Methylbut-2-enoyl-CoA  (cytosol)
   Genes: WP_027382230.1 or WP_034672074.1

4. Acyl CoA dehydrogenase  decanoyl CoA, EC 1.1.1, 1.3.99.3
   NAD+ + Decanoyl CoA ⇌ Trans-Dec-2-enoyl-CoA + H+ + NADH  (cytosol)
   Genes: WP_027382533.1

5. Acyl CoA dehydrogenase  dodecanoyl CoA
   NAD+ + Dodecanoyl CoA n C120CoA ⇌ H+ + NADH + Trans Dodec 2 enoyl CoA  (cytosol)
   Genes: WP_027382533.1

6. 3 hydroxyacyl CoA dehydrogenase
   NAD+ + 3-Hydroxy-2-methylpropanoate → H+ + NADH + S Methylmalonate semialdehyde  (cytosol)
   Genes: WP_027382226.1

7. B-ketoacyl synthetase (n-C14:0), EC 2.3.1.41
   Acetyl-CoA + 17 H+ + 6 Malonyl-CoA + 12 NADPH → 6 CO2 + 7 CoA + 5 H2O + 12 NADP+ + Tetradecanoate (n-C14:0)  (cytosol)
   Genes: WP_027384083.1 and WP_027384565.1

Genes: WP_034671279.1, WP_027382230.1, WP_034672074.1, WP_027382533.1, WP_027382226.1, WP_027384083.1, WP_027384565.1